Organism: Halopseudomonas phragmitis. Proteins placed by automatic annotation (unreviewed entries).

Sub-pathway: CDP-diacylglycerol from sn-glycerol 3-phosphate
Step 1 of 3: glycerol-3-phosphate 1-O-acyltransferase (EC 2.3.1.15). Genes: plsB (BVH74_00320, A0A1V0B9R7)
  sn-glycerol 3-phosphate + an acyl-CoA = a 1-acyl-sn-glycero-3-phosphate + CoA [RHEA:15325]
Step 3 of 3: phosphatidate cytidylyltransferase (EC 2.7.7.41). Genes: BVH74_00215 (A0A1V0B052), BVH74_07055 (A0A1V0B9X5)
  a 1,2-diacyl-sn-glycero-3-phosphate + CTP + H(+) = a CDP-1,2-diacyl-sn-glycerol + diphosphate [RHEA:16229]

Pathway: CDP-diacylglycerol biosynthesis (phospholipid metabolism) in Halopseudomonas phragmitis.
